Carotenoid biosynthesis - Streptomyces incarnatus
KEGG pathway sinn00906
Organism: Streptomyces incarnatus (Prokaryotes > Bacteria > Actinomycetota > Streptomyces)
Derived from the reference map by orthology, which does not show that the pathway is active here.
Class: Metabolism > Metabolism of terpenoids and polyketides

[Reactions]
- Geranylgeranyl diphosphate => Prephytoene diphosphate. 2 Geranylgeranyl diphosphate <=> Diphosphate + Prephytoene diphosphate (R02065, EC 2.5.1.32). Catalysed by 15-cis-phytoene synthase: ABB07_04950.
- Prephytoene diphosphate => 15-cis-Phytoene. Prephytoene diphosphate <=> Diphosphate + 15-cis-Phytoene (R04218, EC 2.5.1.32). Catalysed by 15-cis-phytoene synthase: ABB07_04950.
- Prephytoene diphosphate => 15-cis-Phytoene. Prephytoene diphosphate <=> all-trans-Phytoene + Diphosphate (R07270, EC 2.5.1.32). Catalysed by 15-cis-phytoene synthase: ABB07_04950.
